EMBL GEMs Lactobacillus xiangfangensis LMG 26013: Butanoate metabolism
Organism: Lactobacillus xiangfangensis LMG 26013
4 reactions and 2 genes.
The model file names no subsystems; reactions are grouped by the subsystem or pathway that their identifiers have in BiGG, VMH, KEGG or MetaCyc, so a group may be only a fragment of its pathway.

- NAD+ + R Acetoin => H+ + NADH + Diacetyl in the cytosol. Acetoin dehydrogenase (EC 1.1.1.303), encoded by WP_057707001.1.
- ATP + Butyrate (n-C4:0) => ADP + Butanoyl phosphate in the cytosol. Butyrate kinase (EC 2.7.2.7), no gene assigned.
- Butanoyl-CoA + Phosphate <=> CoA + Butanoyl phosphate in the cytosol. Phosphate butyryltransferase (EC 2.3.1.19), encoded by WP_057706802.1.
- CO2 + H2O <=> H+ + Bicarbonate in the cytosol. HCO3 equilibration reaction (EC 4.2.1.1), spontaneous (no gene).

Genes: WP_057707001.1, WP_057706802.1